Organism: Solanum tuberosum
Source: MapMan bin assignment (Mercator4 v7, UniTato)

Genes assigned to this bin (1):
- Soltu.DM.02G028820

MapMan bin: 10 > 1 > 1 > 1
Identifier: 10.1.1.1
Parent bin: Phytohormone action > abscisic acid > biosynthesis
